Fanconi anemia pathway - Colossoma macropomum (tambaqui)
KEGG pathway cmao03460
Organism: Colossoma macropomum (tambaqui) (Eukaryotes > Animals > Fishes > Characiformes)
The steps and any description are KEGG's general ones. This genome's genes are matched to them by orthology.
Class: Genetic Information Processing > Replication and repair

[Interactions and regulation (reference wiring, genes placed by orthology)]
- The complex of 118799406 [ATRIP] + atr phosphorylates fancm, 118806548 [FANCA], fancg and fanci.
- fancm binds faap24 and cenps/cenpx.
- faap24 binds telo2.
- telo2 activates atr.
- The complex of usp1 + wdr48a/wdr48b inhibits fancl.
- The complex of fancm + fancg + fancl + faap100 + 118806548 [FANCA] + ube2t + cenps/cenpx + fancc + faap24 + hes1/hes4/118826027 [HES1] + fance + fancf ubiquitinates fanci and fancd2.
- fancd2 activates brca2 and fan1.
- brca2 activates rad51.
- fan1 activates the complex of mlh1 + pms2.
- The complex of blm + rmi1 + rmi2 + top3a/top3b binds fancm and rpa1 group (rpa1, rpa2, rpa3, 118802106 [RFA2]).
- brip1 binds brca2.
- brip1 activates the complex of mlh1 + pms2.
- brca2 activates rad51c.

[Genes]
- rev3l (118816036): DNA polymerase zeta catalytic subunit isoform X1 [K02350; EC 2.7.7.7]
- top3a (118805702): DNA topoisomerase 3-alpha [K03165; EC 5.6.2.1]
- top3b (118827428): DNA topoisomerase 3-beta-1 [K03165; EC 5.6.2.1]
- 118810141: DNA polymerase eta-like [K03509; EC 2.7.7.7]
- 118810142: DNA polymerase eta-like [K03509; EC 2.7.7.7]
- poli (118827117): DNA polymerase iota [K03510; EC 2.7.7.7]
- polk (118827590): LOW QUALITY PROTEIN: DNA polymerase kappa [K03511; EC 2.7.7.7]
- rev1 (118796820): DNA repair protein REV1 [K03515; EC 2.7.7.-]
- rad51 (118816005): DNA repair protein RAD51 homolog 1 [K04482]
- hes1 (118808202): hairy-related 6 [K06054]
- hes4 (118822415): hairy-related 9 isoform X1 [K06054]
- 118826027: transcription factor HES-1-like [K06054]
- atr (118797080): LOW QUALITY PROTEIN: serine/threonine-protein kinase ATR [K06640; EC 2.7.11.1]
- rpa1 (118801706): replication protein A 70 kDa DNA-binding subunit isoform X1 [K07466]
- mlh1 (118810900): DNA mismatch repair protein Mlh1 [K08734]
- brca2 (118804629): LOW QUALITY PROTEIN: breast cancer type 2 susceptibility protein [K08775]
- mus81 (118825775): crossover junction endonuclease MUS81 isoform X1 [K08991; EC 3.1.22.-]
- fancl (118810495): E3 ubiquitin-protein ligase FANCL [K10606; EC 2.3.2.27]
- 118802106: replication protein A 32 kDa subunit-like [K10739]
- rpa2 (118818968): replication protein A 32 kDa subunit [K10739]
- rpa3 (118805005): replication protein A 14 kDa subunit [K10740]
- ercc4 (118809621): DNA repair endonuclease XPF [K10848; EC 3.1.-.-]
- ercc1 (118810539): DNA excision repair protein ERCC-1 [K10849]
- pms2 (118809584): mismatch repair endonuclease PMS2 [K10858]
- rad51c (118824330): DNA repair protein RAD51 homolog 3 [K10870]
- eme1 (118808825): crossover junction endonuclease EME1 [K10882; EC 3.1.22.-]
- 118806548: Fanconi anemia group A protein homolog [K10888]
- fancc (118813171): Fanconi anemia group C protein [K10890]
- fancd2 (118808357): Fanconi anemia group D2 protein isoform X1 [K10891]
- fance (118812873): LOW QUALITY PROTEIN: Fanconi anemia group E protein [K10892]
- fancf (118811645): Fanconi anemia group F protein [K10893]
- fancg (118827301): Fanconi anemia group G protein [K10894]
- fanci (118811576): Fanconi anemia group I protein [K10895]
- fancm (118823323): Fanconi anemia group M protein [K10896]
- faap24 (118811777): Fanconi anemia core complex-associated protein 24 [K10898]
- blm (118801433): LOW QUALITY PROTEIN: Bloom syndrome protein homolog [K10901; EC 5.6.2.4]
- 118799406: ATR-interacting protein [K10905]
- rmi1 (118812899): recQ-mediated genome instability protein 1 [K10990]
- faap100 (118809340): Fanconi anemia core complex-associated protein 100 [K10993]
- telo2 (118815350): telomere length regulation protein TEL2 homolog [K11137]
- cenps (118808466): centromere protein S [K11511]
- usp1 (118807967): ubiquitin carboxyl-terminal hydrolase 1 isoform X1 [K11832; EC 3.4.19.12]
- ube2t (118822563): ubiquitin-conjugating enzyme E2 T [K13960; EC 2.3.2.23]
- slx1b (118826656): structure-specific endonuclease subunit SLX1 [K15078; EC 3.6.1.-]
- cenpx (118821507): centromere protein X [K15360]
- wdr48a (118821098): WD repeat-containing protein 48a isoform X1 [K15361]
- wdr48b (118826433): WD repeat-containing protein 48 isoform X1 [K15361]
- brip1 (118801877): Fanconi anemia group J protein [K15362; EC 5.6.2.3]
- fan1 (118801408): fanconi-associated nuclease 1 [K15363; EC 3.1.21.-, 3.1.4.1]
- rmi2 (118805750): recQ-mediated genome instability protein 2 [K15365]
- poln (118825398): DNA polymerase nu [K16618; EC 2.7.7.7]
